Osteoclast differentiation - Rousettus aegyptiacus (Egyptian rousette)
KEGG pathway ray04380
Organism: Rousettus aegyptiacus (Egyptian rousette) (Eukaryotes > Animals > Mammals > Chiroptera)
Genes are placed on KEGG's reference pathway by orthology. The organism may not use every step.
Class: Organismal Systems > Development and regeneration

Interactions and regulation (reference wiring, genes placed by orthology):
* CSF1 activates CSF1R.
* CSF1R indirectly activates GRB2 and PIK3R1 group (PIK3R1, PIK3R2, PIK3CB, PIK3CA, PIK3CD, 107517899 [PIK3R1_2_3]).
* GRB2 indirectly activates MAPK1/MAPK3.
* PIK3R1 group indirectly activates AKT1/AKT3/AKT2.
* IFNG activates IFNGR1/IFNGR2.
* IFNGR1/IFNGR2 indirectly activates STAT1.
* STAT1 indirectly inhibits TRAF6/TRAF2.
* TRAF6/TRAF2 activates the complex of MAP3K7 + TAB1/TAB2.
* TRAF6/TRAF2 binds LCK/FYN and GAB2.
* TRAF6/TRAF2 indirectly activates RAC1 and MAP3K14.
* LCK/FYN indirectly activates PIK3R1 group.
* MAP3K14 activates CHUK by phosphorylation.
* CHUK activates RELB/NFKB2 by phosphorylation.
* RELB/NFKB2 induces expression of NFATC1 and IFNB1.
* GAB2 binds PLCG2.
* RAC1 activates NOX1 group (NOX1, NCF2, NCF1, NCF4, 107502360 [CYBA]).
* IL1A/IL1B activates IL1R1.
* IL1R1 indirectly activates TRAF6/TRAF2.
* CYLD inhibits TRAF6/TRAF2.
* CYLD binds SQSTM1.
* SQSTM1 binds TRAF6/TRAF2.
* TNF activates TNFRSF1A.
* TNFRSF1A activates TRAF6/TRAF2.
* TGFB1/TGFB2 activates TGFBR1/TGFBR2.
* TNFRSF11B inhibits TNFSF11.
* TNFSF11 activates TNFRSF11A.
* TNFRSF11A activates TRAF6/TRAF2.
* TNFRSF11A indirectly activates BTK/TEC.
* TNFRSF11A indirectly activates FCGR1A group (FCGR1A, 107502475 [FCGR2A], 107502477 [FCGR2B], 107502476 [FCGR3]) and TYROBP by phosphorylation.
* BTK/TEC activates PLCG2 by phosphorylation.
* BTK/TEC binds BLNK/LCP2.
* BLNK/LCP2 binds PLCG2.
* FHL2 inhibits TRAF6/TRAF2.
* MAP3K7 indirectly activates MAP2K1, MAP2K6 and MAP2K7 by phosphorylation.
* MAP3K7 activates IKBKB by phosphorylation.
* IKBKB phosphorylates NFKBIA.
* NFKBIA dissociates from NFKB1/RELA.
* NFKB1/RELA induces expression of NFATC1 and IFNB1.
* MAP2K6 activates MAPK14 group (MAPK14, MAPK13, MAPK12, MAPK11) by phosphorylation.
* MAPK14 group activates FOS group (FOS, FOSL1, FOSL2, FOSB, JUN, JUND, JUNB) by phosphorylation.
* FOS group induces expression of NFATC1, IFNB1, CTSK, ACP5, CALCR and ITGB3.
* MAP2K7 activates MAPK8/MAPK9/MAPK10 by phosphorylation.
* MAPK8/MAPK9/MAPK10 activates FOS group by phosphorylation.
* The complex of OSCAR/NCR1/107503041 [LILR] + FCGR1A group binds SYK.
* SYK activates BLNK/LCP2 by phosphorylation.
* The complex of TREM2 group (TREM2, SIRPA, 107499693 [SIRPA_B1_G], 107507479 [SIRPA_B1_G], 107507483 [SIRPA_B1_G], 107512862 [SIRPA_B1_G], 107512924 [SIRPA_B1_G]) + TYROBP binds SYK.
* Hydrogen peroxide indirectly activates MAPK14 group and MAPK8/MAPK9/MAPK10.
* PPP3CC group (PPP3CC, PPP3CB, PPP3CA, PPP3R2, PPP3R1) activates NFATC1 by dephosphorylation.
* NFATC1 induces expression of CTSK, ACP5, CALCR and ITGB3.
* IFNB1 activates IFNAR1/IFNAR2.
* IFNAR1/IFNAR2 binds JAK1/TYK2.
* JAK1/TYK2 activates STAT1/STAT2 by phosphorylation.
* STAT1/STAT2 binds IRF9.
* IRF9 indirectly inhibits FOS.
* SOCS1/SOCS3 binds JAK1/TYK2.
* CAMK4 activates CREB1 by phosphorylation.
* CREB1 induces expression of CTSK, ACP5, CALCR, ITGB3 and FOS.
* PPARG induces expression of FOS.

Genes:
* PIK3CB (107513958): phosphatidylinositol 4,5-bisphosphate 3-kinase catalytic subunit beta isoform isoform X1 [K00922; EC 2.7.1.153]
* PIK3CA (107517828): phosphatidylinositol 4,5-bisphosphate 3-kinase catalytic subunit alpha isoform [K00922; EC 2.7.1.153]
* PIK3CD (107520152): phosphatidylinositol 4,5-bisphosphate 3-kinase catalytic subunit delta isoform isoform X1 [K00922; EC 2.7.1.153]
* CTSK (107498992): cathepsin K isoform X1 [K01371; EC 3.4.22.38]
* NFKB1 (107517900): nuclear factor NF-kappa-B p105 subunit isoform X1 [K02580]
* PIK3R1 (107498704): phosphatidylinositol 3-kinase regulatory subunit alpha isoform X1 [K02649]
* 107517899: phosphoinositide-3-kinase regulatory subunit alpha/beta/delta [K02649]
* PIK3R2 (107521668): phosphatidylinositol 3-kinase regulatory subunit beta isoform X1 [K02649]
* TNF (107498497): tumor necrosis factor [K03156]
* TNFRSF1A (107519788): tumor necrosis factor receptor superfamily member 1A isoform X1 [K03158]
* TRAF2 (107503081): TNF receptor-associated factor 2 isoform X3 [K03173; EC 2.3.2.27]
* TRAF6 (107499247): TNF receptor-associated factor 6 [K03175; EC 2.3.2.27]
* PPP3CC (107509227): serine/threonine-protein phosphatase 2B catalytic subunit gamma isoform isoform X1 [K04348; EC 3.1.3.16]
* PPP3CB (107516843): serine/threonine-protein phosphatase 2B catalytic subunit beta isoform isoform X1 [K04348; EC 3.1.3.16]
* PPP3CA (107517885): serine/threonine-protein phosphatase 2B catalytic subunit alpha isoform isoform X3 [K04348; EC 3.1.3.16]
* GRB2 (107503781): growth factor receptor-bound protein 2 [K04364]
* MAP2K1 (107508942): dual specificity mitogen-activated protein kinase kinase 1 isoform X1 [K04368; EC 2.7.12.2]
* MAPK1 (107497830): mitogen-activated protein kinase 1 [K04371; EC 2.7.11.24]
* MAPK3 (107515836): mitogen-activated protein kinase 3 isoform X1 [K04371; EC 2.7.11.24]
* FOS (107498912): proto-oncogene c-Fos [K04379]
* IL1A (107514909): interleukin-1 alpha [K04383]
* IL1R1 (107498102): interleukin-1 receptor type 1 [K04386]
* TGFBR2 (107508791): TGF-beta receptor type-2 [K04388; EC 2.7.11.30]
* RAC1 (107515925): ras-related C3 botulinum toxin substrate 1 isoform X2 [K04392]
* TAB1 (107500809): TGF-beta-activated kinase 1 and MAP3K7-binding protein 1 [K04403]
* TAB2 (107518453): TGF-beta-activated kinase 1 and MAP3K7-binding protein 2 isoform X1 [K04404]
* MAP3K7 (107508648): mitogen-activated protein kinase kinase kinase 7 isoform X1 [K04427; EC 2.7.11.25]
* MAP2K7 (107519926): dual specificity mitogen-activated protein kinase kinase 7 isoform X1 [K04431; EC 2.7.12.2]
* MAP2K6 (107510279): dual specificity mitogen-activated protein kinase kinase 6 isoform X1 [K04433; EC 2.7.12.2]
* MAPK8 (107509910): mitogen-activated protein kinase 8 isoform X1 [K04440; EC 2.7.11.24]
* MAPK9 (107512328): mitogen-activated protein kinase 9 isoform X1 [K04440; EC 2.7.11.24]
* MAPK10 (107515392): mitogen-activated protein kinase 10 isoform X1 [K04440; EC 2.7.11.24]
* MAPK14 (107497883): mitogen-activated protein kinase 14 isoform X1 [K04441; EC 2.7.11.24]
* MAPK13 (107497895): mitogen-activated protein kinase 13 [K04441; EC 2.7.11.24]
* MAPK12 (107500264): mitogen-activated protein kinase 12 isoform X1 [K04441; EC 2.7.11.24]
* MAPK11 (107500274): mitogen-activated protein kinase 11 isoform X4 [K04441; EC 2.7.11.24]
* NFATC1 (107500851): nuclear factor of activated T-cells, cytoplasmic 1 isoform X2 [K04446]
* JUN (107518352): transcription factor AP-1 [K04448]
* JUND (107521633): transcription factor jun-D [K04449]
* AKT1 (107498395): RAC-alpha serine/threonine-protein kinase [K04456; EC 2.7.11.1]
* AKT3 (107513978): RAC-gamma serine/threonine-protein kinase isoform X1 [K04456; EC 2.7.11.1]
* AKT2 (107521783): RAC-beta serine/threonine-protein kinase isoform X1 [K04456; EC 2.7.11.1]
* MAP3K14 (107508165): mitogen-activated protein kinase kinase kinase 14 [K04466; EC 2.7.11.25]
* CHUK (107499756): inhibitor of nuclear factor kappa-B kinase subunit alpha isoform X1 [K04467; EC 2.7.11.10]
* NFKB2 (107515580): nuclear factor NF-kappa-B p100 subunit isoform X1 [K04469]
* FOSL1 (107497546): fos-related antigen 1 [K04502]
* IL1B (107514900): interleukin-1 beta isoform X1 [K04519]
* CALCR (107507410): calcitonin receptor [K04576]
* TGFBR1 (107500589): TGF-beta receptor type-1 isoform X1 [K04674; EC 2.7.11.30]
* IFNG (107512682): interferon gamma isoform X2 [K04687]
* IRF9 (107498009): interferon regulatory factor 9 [K04693]
* SOCS1 (107518217): suppressor of cytokine signaling 1 [K04694]
* SOCS3 (107510063): suppressor of cytokine signaling 3 [K04696]
* NFKBIA (107514416): NF-kappa-B inhibitor alpha [K04734]
* RELA (107497522): transcription factor p65 [K04735]
* ITPR1 (107504134): inositol 1,4,5-trisphosphate receptor type 1 isoform X1 [K04958]
* ITPR2 (107497427): inositol 1,4,5-trisphosphate receptor type 2 isoform X1 [K04959]
* ITPR3 (107511965): inositol 1,4,5-trisphosphate receptor type 3 isoform X1 [K04960]
* CSF1R (107513557): macrophage colony-stimulating factor 1 receptor isoform X1 [K05090; EC 2.7.10.1]
* IFNAR1 (107519592): interferon alpha/beta receptor 1 isoform X2 [K05130]
* IFNAR2 (107519578): interferon alpha/beta receptor 2 isoform X2 [K05131]
* IFNGR1 (107521298): interferon gamma receptor 1 isoform X1 [K05132]
* IFNGR2 (107519538): interferon gamma receptor 2 [K05133]
* TNFRSF11A (107501393): tumor necrosis factor receptor superfamily member 11A isoform X1 [K05147]
* TNFRSF11B (107512208): tumor necrosis factor receptor superfamily member 11B isoform X2 [K05148]
* IFNB1 (107518589): interferon beta [K05415]
* CSF1 (107516132): macrophage colony-stimulating factor 1 isoform X1 [K05453]
* TNFSF11 (107517455): tumor necrosis factor ligand superfamily member 11 isoform X1 [K05473]
* FYN (107506307): tyrosine-protein kinase Fyn isoform X1 [K05703; EC 2.7.10.2]
* ATP2A3 (107507669): sarcoplasmic/endoplasmic reticulum calcium ATPase 3 isoform X1 [K05853; EC 7.2.2.10]
* ATP2A2 (107513235): sarcoplasmic/endoplasmic reticulum calcium ATPase 2 isoform X2 [K05853; EC 7.2.2.10]
* ATP2A1 (107515804): sarcoplasmic/endoplasmic reticulum calcium ATPase 1 isoform X2 [K05853; EC 7.2.2.10]
* SYK (107518638): tyrosine-protein kinase SYK isoform X1 [K05855; EC 2.7.10.2]
* LCK (107513587): tyrosine-protein kinase Lck isoform X1 [K05856; EC 2.7.10.2]
* PLCG2 (107521319): 1-phosphatidylinositol 4,5-bisphosphate phosphodiesterase gamma-2 isoform X2 [K05859; EC 3.1.4.11]
* CAMK4 (107506545): calcium/calmodulin-dependent protein kinase type IV isoform X1 [K05869; EC 2.7.11.17]
* CREB1 (107505169): cyclic AMP-responsive element-binding protein 1 isoform X1 [K05870]
* PPP3R2 (107499586): calcineurin subunit B type 2 [K06268]
* PPP3R1 (107506933): calcineurin subunit B type 1 [K06268]
* 107502476: low affinity immunoglobulin gamma Fc region receptor III-B-like isoform X1 [K06463]
* 107502475: low affinity immunoglobulin gamma Fc region receptor II-a-like [K06472]
* ITGB3 (107501647): integrin beta-3 [K06493]
* FCGR1A (107504605): high affinity immunoglobulin gamma Fc receptor I [K06498]
* 107503041: leukocyte immunoglobulin-like receptor subfamily B member 3 isoform X1 [K06512]
* NCR1 (107515390): leukocyte immunoglobulin-like receptor subfamily B member 3 [K06512]
* SIRPA (107499673): tyrosine-protein phosphatase non-receptor type substrate 1-like [K06551]
* 107499693: LOW QUALITY PROTEIN: signal-regulatory protein beta-1 isoform 3-like [K06551]
* 107507479: tyrosine-protein phosphatase non-receptor type substrate 1-like [K06551]
* 107507483: signal-regulatory protein beta-1 isoform 3-like [K06551]
* 107512862: signal-regulatory protein beta-1 isoform 3-like [K06551]
* 107512924: signal-regulatory protein beta-1 isoform 3-like [K06551]
* IKBKB (107501353): inhibitor of nuclear factor kappa-B kinase subunit beta isoform X1 [K07209; EC 2.7.11.10]
* IKBKG (107499585): NF-kappa-B essential modulator isoform X1 [K07210]
* LCP2 (107518466): lymphocyte cytosolic protein 2 [K07361]
* TEC (107501719): tyrosine-protein kinase Tec [K07364; EC 2.7.10.2]
* BTK (107503613): tyrosine-protein kinase BTK [K07370; EC 2.7.10.2]
* BLNK (107520417): B-cell linker protein isoform X1 [K07371]
* TYROBP (107497638): TYRO protein tyrosine kinase binding protein [K07992]
* NOX1 (107503353): NADPH oxidase 1 [K08008]
* 107502360: cytochrome b-245, alpha polypeptide [K08009]
* NCF2 (107511296): neutrophil cytosol factor 2 [K08010]
* NCF1 (107514979): neutrophil cytosol factor 1 [K08011]
* NCF4 (107519268): neutrophil cytosol factor 4 isoform X1 [K08012]
* GAB2 (107519146): GRB2-associated-binding protein 2 [K08091]
* PPARG (107519731): peroxisome proliferator-activated receptor gamma [K08530]
* CYLD (107512242): ubiquitin carboxyl-terminal hydrolase CYLD [K08601; EC 3.4.19.12]
* JUNB (107519412): transcription factor jun-B [K09028]
* FOSB (107516053): protein fosB [K09029]
* FOSL2 (107511169): fos-like antigen 2 [K09030]
* RELB (107513505): transcription factor RelB [K09253]
* SPI1 (107511843): transcription factor PU.1 [K09438]
* MITF (107509178): microphthalmia-associated transcription factor isoform X1 [K09455]
* JAK1 (107517940): tyrosine-protein kinase JAK1 [K11217; EC 2.7.10.2]
* TYK2 (107515075): non-receptor tyrosine-protein kinase TYK2 isoform X1 [K11219; EC 2.7.10.2]
* STAT1 (107519182): signal transducer and activator of transcription 1-alpha/beta [K11220]
* STAT2 (107521231): signal transducer and activator of transcription 2 [K11221]
* 107502477: low affinity immunoglobulin gamma Fc region receptor II-like isoform X1 [K12560]
* TGFB1 (107505490): transforming growth factor beta-1 proprotein isoform X1 [K13375]
* TGFB2 (107520844): transforming growth factor beta-2 proprotein isoform X1 [K13376]
* OSCAR (107503047): osteoclast-associated immunoglobulin-like receptor [K14377]
* TREM2 (107499099): triggering receptor expressed on myeloid cells 2 [K14378]
* ACP5 (107515122): tartrate-resistant acid phosphatase type 5 [K14379; EC 3.1.3.2]
* FHL2 (107509618): four and a half LIM domains protein 2 [K14380]
* SQSTM1 (107512321): sequestosome-1 isoform X1 [K14381]
* 107498687: nuclear factor of activated T-cells, cytoplasmic 2-like isoform X1 [K17332]
* NFATC2 (107510349): nuclear factor of activated T-cells, cytoplasmic 2 isoform X1 [K17332]
* TMEM64 (107507575): transmembrane protein 64 [K26770]
